Pathway: Phospholipase D signaling pathway - Arvicanthis niloticus (African grass rat)
KEGG pathway anu04072
Organism: Arvicanthis niloticus (African grass rat) (Eukaryotes > Animals > Mammals > Rodents)
Genes are placed on KEGG's reference pathway by orthology. The organism may not use every step.
Class: Environmental Information Processing > Signal transduction

[Interactions and regulation (reference wiring, genes placed by orthology)]
Egf activates Egfr group (Egfr, Pdgfra, Pdgfrb, Kit, Insr, 117700528 [KIT]).
Egfr group activates Grb2, Shc1 group (Shc1, Shc2, Shc3, Shc4), Gab1/Gab2, Ptpn11 and Pik3cb group (Pik3cb, Pik3ca, Pik3cd, Pik3r3, Pik3r2, Pik3r1).
Shc1 group activates Sos2/Sos1.
Sos2/Sos1 activates Hras group (Hras, Kras, Nras, Mras, Rras, Rras2).
Hras group activates Ralgds.
Ralgds activates Rala/Ralb.
Rala/Ralb activates Pld1/Pld2.
Pld1/Pld2 activates Phosphatidate.
Phosphatidate activates Mtor, Sphk2/Sphk1, Raf1 and Pip5k1c/Pip5k1a/Pip5k1b.
Raf1 activates Map2k1/Map2k2 by phosphorylation.
Map2k1/Map2k2 activates Mapk3/Mapk1 by phosphorylation.
Sphk2/Sphk1 activates Sphingosine 1-phosphate.
Pip5k1c/Pip5k1a/Pip5k1b activates 1-Phosphatidyl-D-myo-inositol 4,5-bisphosphate.
1-Phosphatidyl-D-myo-inositol 4,5-bisphosphate activates Pld1/Pld2.
Grb2 activates Sos2/Sos1.
Ptpn11 activates Sos2/Sos1.
Gab1/Gab2 activates Sos2/Sos1.
Pik3cb group activates Phosphatidylinositol-3,4,5-trisphosphate.
Phosphatidylinositol-3,4,5-trisphosphate activates Akt1/Akt2/Akt3, Arf1/Arf6/117710975 [ARF1_2] and Rhoa/117715446 [RHOA].
Akt1/Akt2/Akt3 inhibits Tsc1/Tsc2 by phosphorylation.
Tsc1/Tsc2 inhibits Rheb/117694570 [RHEB]/117694603 [RHEB].
Rheb/117694570 [RHEB]/117694603 [RHEB] activates Mtor.
Rhoa/117715446 [RHOA] activates Pld1/Pld2.
Arf1/Arf6/117710975 [ARF1_2] activates Pld1/Pld2.
Pdgfa group (Pdgfa, Pdgfb, Pdgfd, Pdgfc) activates Egfr group.
Kitlg activates Egfr group.
Ins/117723507 [INS] activates Egfr group.
Plcg1/Plcg2 activates D-myo-Inositol 1,4,5-trisphosphate and Diacylglycerol.
Diacylglycerol activates Prkca.
Prkca activates Pld1/Pld2.
F2 activates Agtr1 group (Agtr1, F2r, Grm1, Grm2, Grm3, Grm4, Grm5, Grm6, Grm7, Grm8, Avpr1a, Avpr1b, Avpr2, Lpar1, Lpar2, Lpar3, Lpar4, Lpar5, Lpar6, Ptgfr, 117713323 [AGTR1], 117706141 [CXCR1], 117706287 [CXCR2]).
Agtr1 group indirectly activates Plcb4 group (Plcb4, Plcb1, Plcb2, Plcb3).
Agtr1 group activates Gna12, Gna13 and 117703732 [GNAS]/117703734 [GNAS].
Gna12 activates Ptk2b.
Ptk2b activates Rhoa/117715446 [RHOA].
Plcb4 group activates Diacylglycerol.
117703732 [GNAS]/117703734 [GNAS] activates Adcy1 group (Adcy1, Adcy2, Adcy3, Adcy4, Adcy5, Adcy6, Adcy7, Adcy8, Adcy9).
Adcy1 group activates 3',5'-Cyclic AMP.
3',5'-Cyclic AMP activates Rapgef3/Rapgef4.
Rapgef3/Rapgef4 activates Rras/Rras2.
Rras/Rras2 activates Pld1/Pld2.
Gna13 activates Pik3cg/Pik3r5/Pik3r6.
Pik3cg/Pik3r5/Pik3r6 activates Phosphatidylinositol-3,4,5-trisphosphate.
Phosphatidylinositol-3,4,5-trisphosphate activates Cyth2 group (Cyth2, Cyth1, Cyth4, Cyth3).
Cyth2 group activates Arf1/117710975 [ARF1_2].
Arf1/117710975 [ARF1_2] activates Pld1/Pld2.
Agt/117701700 [AGT] activates Agtr1 group.
Fcer1a/Ms4a2/Fcer1g activates Fyn and Syk.
Fyn activates Gab2 by phosphorylation.
Gab2 activates Pik3cb group.
Syk activates Gab2 by phosphorylation.
Avp activates Agtr1 group.
Prostaglandin F2alpha activates Agtr1 group.
1-Acyl-sn-glycerol 3-phosphate activates Agtr1 group.
L-Glutamate activates Agtr1 group.

[Genes]
Pip5k1c (117696504): phosphatidylinositol 4-phosphate 5-kinase type-1 gamma isoform X1 [K00889; EC 2.7.1.68]
Pip5k1a (117706658): phosphatidylinositol 4-phosphate 5-kinase type-1 alpha isoform X3 [K00889; EC 2.7.1.68]
Pip5k1b (117711510): phosphatidylinositol 4-phosphate 5-kinase type-1 beta [K00889; EC 2.7.1.68]
Pip5k1c (143435789): phosphatidylinositol 4-phosphate 5-kinase type-1 gamma isoform X1 [K00889; EC 2.7.1.68]
Dgkk (117695239): diacylglycerol kinase kappa [K00901; EC 2.7.1.107]
Dgka (117696312): diacylglycerol kinase alpha [K00901; EC 2.7.1.107]
Dgkz (117703032): diacylglycerol kinase zeta isoform X1 [K00901; EC 2.7.1.107]
Dgkh (117706125): diacylglycerol kinase eta isoform X2 [K00901; EC 2.7.1.107]
Dgke (117710637): diacylglycerol kinase epsilon isoform X1 [K00901; EC 2.7.1.107]
Dgkq (117712545): diacylglycerol kinase theta isoform X1 [K00901; EC 2.7.1.107]
Dgkb (117717031): diacylglycerol kinase beta isoform X3 [K00901; EC 2.7.1.107]
Dgkg (117718161): diacylglycerol kinase gamma isoform X1 [K00901; EC 2.7.1.107]
Dgki (117720856): diacylglycerol kinase iota isoform X1 [K00901; EC 2.7.1.107]
Dgkd (117722524): diacylglycerol kinase delta isoform X1 [K00901; EC 2.7.1.107]
Dgka (143436383): diacylglycerol kinase alpha isoform X1 [K00901; EC 2.7.1.107]
Pik3cb (117693421): phosphatidylinositol 4,5-bisphosphate 3-kinase catalytic subunit beta isoform [K00922; EC 2.7.1.153]
Pik3ca (117706649): phosphatidylinositol 4,5-bisphosphate 3-kinase catalytic subunit alpha isoform [K00922; EC 2.7.1.153]
Pik3cd (117708986): phosphatidylinositol 4,5-bisphosphate 3-kinase catalytic subunit delta isoform isoform X1 [K00922; EC 2.7.1.153]
Plpp2 (117696280): phospholipid phosphatase 2 isoform X1 [K01080; EC 3.1.3.4, 3.1.3.113, 3.1.3.114, 3.1.3.115]
Plpp3 (117708548): phospholipid phosphatase 3 [K01080; EC 3.1.3.4, 3.1.3.113, 3.1.3.114, 3.1.3.115]
Plpp1 (117723770): phospholipid phosphatase 1 isoform X1 [K01080; EC 3.1.3.4, 3.1.3.113, 3.1.3.114, 3.1.3.115]
Plpp2 (143435901): phospholipid phosphatase 2 isoform X1 [K01080; EC 3.1.3.4, 3.1.3.113, 3.1.3.114, 3.1.3.115]
Pld1 (117707206): phospholipase D1 isoform X1 [K01115; EC 3.1.4.4]
Pld2 (117710877): phospholipase D2 [K01115; EC 3.1.4.4]
Plcg1 (117703352): 1-phosphatidylinositol 4,5-bisphosphate phosphodiesterase gamma-1 [K01116; EC 3.1.4.11]
F2 (117702785): prothrombin isoform X1 [K01313; EC 3.4.21.5]
Dnm1 (117703405): dynamin-1 isoform X10 [K01528; EC 3.6.5.5]
Dnm3 (117716185): dynamin-3 isoform X1 [K01528; EC 3.6.5.5]
Pik3r3 (117708961): phosphatidylinositol 3-kinase regulatory subunit gamma isoform X1 [K02649]
Pik3r2 (117721973): phosphatidylinositol 3-kinase regulatory subunit beta isoform X1 [K02649]
Pik3r1 (117723761): phosphatidylinositol 3-kinase regulatory subunit alpha isoform X2 [K02649]
Prkca (117709948): protein kinase C alpha type isoform X1 [K02677; EC 2.7.11.13]
Hras (117706664): GTPase HRas isoform X1 [K02833]
Sos2 (117716781): son of sevenless homolog 2 isoform X1 [K03099]
Sos1 (117716983): son of sevenless homolog 1 isoform X1 [K03099]
F2r (117700330): proteinase-activated receptor 1 [K03914]
F2r (143440412): proteinase-activated receptor 1 [K03914]
Agtr1 (117707297): type-1 angiotensin II receptor [K04166]
117713323: type-1 angiotensin II receptor A [K04166]
117706141: C-X-C chemokine receptor type 1 [K04175]
Avpr1a (117696420): vasopressin V1a receptor [K04226]
Avpr1a (143436260): vasopressin V1a receptor [K04226]
Avpr1b (117716563): vasopressin V1b receptor [K04227]
Avpr2 (117695291): vasopressin V2 receptor isoform X1 [K04228]
Ptgfr (117707138): prostaglandin F2-alpha receptor [K04262]
Lpar6 (117705265): lysophosphatidic acid receptor 6 [K04273]
Lpar4 (117694628): lysophosphatidic acid receptor 4 [K04275]
Lpar1 (117709214): lysophosphatidic acid receptor 1 isoform X1 [K04289]
Lpar2 (117721947): lysophosphatidic acid receptor 2 [K04291]
Lpar3 (117707186): lysophosphatidic acid receptor 3 [K04294]
Gna12 (117698098): guanine nucleotide-binding protein subunit alpha-12 [K04346]
Rapgef4 (117703098): rap guanine nucleotide exchange factor 4 isoform X1 [K04351]
Egf (117707556): pro-epidermal growth factor isoform X1 [K04357]
Pdgfa (117698163): platelet-derived growth factor subunit A isoform X1 [K04359]
Pdgfa (143438011): platelet-derived growth factor subunit A [K04359]
Egfr (117712744): epidermal growth factor receptor [K04361; EC 2.7.10.1]
Pdgfra (117712829): platelet-derived growth factor receptor alpha [K04363; EC 2.7.10.1]
Grb2 (117711195): growth factor receptor-bound protein 2 [K04364]
Raf1 (117715476): RAF proto-oncogene serine/threonine-protein kinase isoform X2 [K04366; EC 2.7.11.1]
Map2k1 (117699009): dual specificity mitogen-activated protein kinase kinase 1 [K04368; EC 2.7.12.2]
Map2k1 (143439404): dual specificity mitogen-activated protein kinase kinase 1 [K04368; EC 2.7.12.2]
Map2k2 (117696143): dual specificity mitogen-activated protein kinase kinase 2 isoform X1 [K04369; EC 2.7.12.2]
Map2k2 (143435803): dual specificity mitogen-activated protein kinase kinase 2 isoform X1 [K04369; EC 2.7.12.2]
Mapk3 (117693439): mitogen-activated protein kinase 3 [K04371; EC 2.7.11.24]
Mapk1 (117717711): mitogen-activated protein kinase 1 [K04371; EC 2.7.11.24]
Akt1 (117697536): RAC-alpha serine/threonine-protein kinase isoform X1 [K04456; EC 2.7.11.1]
Akt2 (117706636): RAC-beta serine/threonine-protein kinase isoform X1 [K04456; EC 2.7.11.1]
Akt3 (117721481): RAC-gamma serine/threonine-protein kinase isoform X1 [K04456; EC 2.7.11.1]
Akt1 (143436721): RAC-alpha serine/threonine-protein kinase [K04456; EC 2.7.11.1]
117715446: Ras homolog gene family, member A [K04513]
Rhoa (117725075): transforming protein RhoA [K04513]
Ins (117722990): insulin [K04526]
117723507: insulin [K04526]
Insr (117697878): insulin receptor isoform X1 [K04527; EC 2.7.10.1]
Insr (143438176): insulin receptor isoform X1 [K04527; EC 2.7.10.1]
Grm1 (117700268): metabotropic glutamate receptor 1 isoform X1 [K04603]
Grm1 (143440157): metabotropic glutamate receptor 1 isoform X1 [K04603]
Grm5 (117694519): metabotropic glutamate receptor 5 [K04604]
Grm2 (117693425): metabotropic glutamate receptor 2 [K04605]
Grm3 (117720316): metabotropic glutamate receptor 3 [K04606]
Grm4 (117724856): metabotropic glutamate receptor 4 [K04607]
Grm6 (117710166): metabotropic glutamate receptor 6 isoform X1 [K04608]
Grm7 (117715466): metabotropic glutamate receptor 7 isoform X2 [K04609]
Grm8 (117720748): metabotropic glutamate receptor 8 isoform X1 [K04610]
117703732: guanine nucleotide-binding protein G(s) subunit alpha [K04632]
117703734: guanine nucleotide-binding protein G(s) subunit alpha [K04632]
Gna13 (117711084): guanine nucleotide-binding protein subunit alpha-13 isoform X1 [K04639]
Sphk2 (117707319): sphingosine kinase 2 [K04718; EC 2.7.1.91]
Sphk1 (117711591): sphingosine kinase 1 isoform X1 [K04718; EC 2.7.1.91]
117706287: C-X-C chemokine receptor type 2 [K05050]
Pdgfrb (117719688): platelet-derived growth factor receptor beta isoform X1 [K05089; EC 2.7.10.1]
117700528: LOW QUALITY PROTEIN: mast/stem cell growth factor receptor Kit-like [K05091; EC 2.7.10.1]
Kit (117713018): mast/stem cell growth factor receptor Kit isoform X1 [K05091; EC 2.7.10.1]
Avp (117703935): arginine vasopressin [K05242]
Pdgfd (117699878): platelet-derived growth factor D [K05450]
Pdgfc (117707723): platelet-derived growth factor C isoform X1 [K05450]
Pdgfd (143439709): platelet derived growth factor C/D [K05450]
Kitlg (117696325): kit ligand isoform X1 [K05461]
Kitlg (143436133): KIT ligand [K05461]
Fyn (117724160): tyrosine-protein kinase Fyn isoform X1 [K05703; EC 2.7.10.2]
Syk (117714378): tyrosine-protein kinase SYK [K05855; EC 2.7.10.2]
Plcb4 (117703017): 1-phosphatidylinositol 4,5-bisphosphate phosphodiesterase beta-4 isoform X8 [K05858; EC 3.1.4.11]
Plcb1 (117703351): LOW QUALITY PROTEIN: 1-phosphatidylinositol 4,5-bisphosphate phosphodiesterase beta-1 [K05858; EC 3.1.4.11]
Plcb2 (117703529): 1-phosphatidylinositol 4,5-bisphosphate phosphodiesterase beta-2 isoform X2 [K05858; EC 3.1.4.11]
Plcb3 (117712005): 1-phosphatidylinositol 4,5-bisphosphate phosphodiesterase beta-3 isoform X1 [K05858; EC 3.1.4.11]
Plcg2 (117723064): 1-phosphatidylinositol 4,5-bisphosphate phosphodiesterase gamma-2 [K05859; EC 3.1.4.11]
Ptk2b (117705222): protein-tyrosine kinase 2-beta isoform X1 [K05871; EC 2.7.10.2]
Shc1 (117706686): SHC-transforming protein 1 isoform X1 [K06279]
Mtor (117709409): serine/threonine-protein kinase mTOR [K07203; EC 2.7.11.1]
Tsc1 (117703026): hamartin isoform X1 [K07206]
Tsc2 (117710404): tuberin isoform X1 [K07207]
117694570: Ras homolog enriched in brain [K07208]
117694603: Ras homolog enriched in brain [K07208]
Rheb (117720863): GTP-binding protein Rheb [K07208]
Ptpn11 (143437709): tyrosine-protein phosphatase non-receptor type 11 isoform X1 [K07293; EC 3.1.3.48]
Kras (117714902): GTPase KRas isoform X1 [K07827]
Nras (117706966): GTPase NRas [K07828]
Rras (117705110): ras-related protein R-Ras [K07829]
Rras2 (117724680): ras-related protein R-Ras2 [K07830]
Mras (117693357): ras-related protein M-Ras [K07831]
Rala (117714072): ras-related protein Ral-A [K07834]
Ralb (117716566): ras-related protein Ral-B [K07835]
Arf1 (117710095): ADP-ribosylation factor 1 [K07937]
117710975: ADP-ribosylation factor 2 [K07937]
Arf6 (117716950): ADP-ribosylation factor 6 [K07941]
Fcer1g (117721687): high affinity immunoglobulin epsilon receptor subunit gamma [K07983]
Rapgef3 (117719035): rap guanine nucleotide exchange factor 3 [K08014]
Adcy1 (117712590): adenylate cyclase type 1 isoform X1 [K08041; EC 4.6.1.1]
Adcy2 (117723703): adenylate cyclase type 2 [K08042; EC 4.6.1.1]
Adcy3 (117716811): adenylate cyclase type 3 isoform X1 [K08043; EC 4.6.1.1]
Adcy4 (117704978): adenylate cyclase type 4 isoform X1 [K08044; EC 4.6.1.1]
Adcy5 (117717749): adenylate cyclase type 5 [K08045; EC 4.6.1.1]
Adcy6 (117718589): adenylate cyclase type 6 [K08046; EC 4.6.1.1]
Adcy7 (117723273): adenylate cyclase type 7 [K08047; EC 4.6.1.1]
Adcy8 (117718712): adenylate cyclase type 8 isoform X1 [K08048; EC 4.6.1.1]
Adcy9 (117710708): adenylate cyclase type 9 [K08049; EC 4.6.1.1]
Fcer1a (117722035): high affinity immunoglobulin epsilon receptor subunit alpha [K08089]
Ms4a2 (117695157): high affinity immunoglobulin epsilon receptor subunit beta [K08090]
Gab2 (117718114): GRB2-associated-binding protein 2 [K08091]
Lpar5 (117714911): lysophosphatidic acid receptor 5 [K08390]
Ralgds (117703478): ral guanine nucleotide dissociation stimulator isoform X1 [K08732]
Gab1 (117723122): GRB2-associated-binding protein 1 [K09593]
117701700: angiotensinogen [K09821]
Agt (117722914): angiotensinogen [K09821]
Agpat2 (117711118): 1-acyl-sn-glycerol-3-phosphate acyltransferase beta [K13509; EC 2.3.1.51]
Agpat1 (117724840): 1-acyl-sn-glycerol-3-phosphate acyltransferase alpha isoform X1 [K13509; EC 2.3.1.51]
Agpat4 (117700049): 1-acyl-sn-glycerol-3-phosphate acyltransferase delta [K13523; EC 2.3.1.51, 2.3.1.-]
Agpat3 (117724567): 1-acyl-sn-glycerol-3-phosphate acyltransferase gamma [K13523; EC 2.3.1.51, 2.3.1.-]
Agpat4 (143440038): 1-acyl-sn-glycerol-3-phosphate acyltransferase delta isoform X1 [K13523; EC 2.3.1.51, 2.3.1.-]
Pla2g4c (117700374): cytosolic phospholipase A2 gamma [K16342; EC 3.1.1.4]
Pla2g4f (117703209): cytosolic phospholipase A2 zeta [K16342; EC 3.1.1.4]
Pla2g4e (117703336): cytosolic phospholipase A2 epsilon isoform X1 [K16342; EC 3.1.1.4]
Pla2g4d (117704087): cytosolic phospholipase A2 delta [K16342; EC 3.1.1.4]
Pla2g4b (117704168): cytosolic phospholipase A2 beta [K16342; EC 3.1.1.4]
Pla2g4a (117716597): cytosolic phospholipase A2 [K16342; EC 3.1.1.4]
Pla2g4c (143440315): cytosolic phospholipase A2 gamma isoform X1 [K16342; EC 3.1.1.4]
Pdgfb (117718445): platelet-derived growth factor subunit B [K17386]
Shc2 (117696653): SHC-transforming protein 2 [K17447]
Shc2 (143435897): SHC-transforming protein 2 [K17447]
Shc3 (117713721): SHC-transforming protein 3 [K17448]
Shc4 (117704137): SHC-transforming protein 4 [K17449]
Cyth2 (117706693): cytohesin-2 isoform X1 [K18441]
Cyth1 (117710707): cytohesin-1 isoform X1 [K18441]
Cyth4 (117718727): cytohesin-4 isoform X1 [K18441]
Cyth3 (143438082): cytohesin-3 [K18441]
Agpat5 (117721787): 1-acyl-sn-glycerol-3-phosphate acyltransferase epsilon [K19007; EC 2.3.1.51]
Pik3cg (117717042): phosphatidylinositol 4,5-bisphosphate 3-kinase catalytic subunit gamma isoform [K21289; EC 2.7.1.153]
Pik3r5 (117710932): phosphoinositide 3-kinase regulatory subunit 5 isoform X1 [K21290]
Pik3r6 (117711243): phosphoinositide 3-kinase regulatory subunit 6 isoform X1 [K21290]
Dnm2 (117713695): dynamin-2 isoform X1 [K23484; EC 3.6.5.5]
